One subsystem of 2763657.3 (emmamglass/ProbioticsAndWomensHealth), a genome-scale metabolic model of Congzhengia minquanensis: 3 reactions and 11 genes.
The model file names no subsystems; reactions are grouped by the subsystem or pathway that their identifiers have in BiGG, VMH, KEGG or MetaCyc, so a group may be only a fragment of its pathway.
The model names genes by KEGG entries, such as ciu:G4D55_14190. These are probably homologs, not this organism's own genes.

1. Myo-Inositol-1(Or 4)-Monophosphatase, EC 3.1.3.25
   Inositol 3-phosphate + H2O => Phosphate + L-Inositol  (cytosol)
   Genes: ciu:G4D55_14190 or cbol:CGC65_18265

2. myo-Inositol:NAD+ 2-oxidoreductase, EC 1.1.1.18
   NAD + L-Inositol <=> 2-Inosose + NADH + H+  (cytosol)
   Genes: meku:HUW50_15885 or msv:Mesil_2654 or abao:BEQ56_08920 or cml:BN424_2310 or pchi:PC41400_10920 or smd:Smed_4469

3. Hexokinase, EC 2.7.1.1, 2.7.1.2
   ATP + D-Glucose <=> ADP + H+ + D-glucose-6-phosphate  (cytosol)
   Genes: cow:Calow_0407 or mtim:DIR46_18455 or plw:D5F53_09795

Subsystem: Streptomycin biosynthesis